A KEGG organism pathway
Organism: Dryobates pubescens (Downy woodpecker) (Eukaryotes > Animals > Birds > other Telluraves)
The steps and any description are KEGG's general ones. This genome's genes are matched to them by orthology.

Interactions and regulation (reference wiring, genes placed by orthology)
POMC activates TUBB3.
TUBB3 activates GNAS.
GNAS activates ADCY1 group (ADCY1, ADCY2, ADCY3, ADCY5, ADCY7, ADCY8, ADCY9).
WNT2B group (WNT2B, WNT2, WNT3A, WNT3, WNT4, WNT5A, WNT5B, WNT6, WNT7B, WNT7A, WNT8B, WNT8A, WNT9A, WNT10A, WNT11, WNT16, 104297008 [WNT11]) activates FZD2 group (FZD2, FZD3, FZD4, FZD5, FZD6, FZD7, FZD1, FZD9, FZD10) by phosphorylation.
FZD2 group activates GNAO1/104297493 [GNAQ] by phosphorylation.
GNAO1/104297493 [GNAQ] activates DVL3/DVL1 by phosphorylation.
DVL3/DVL1 inhibits GSK3B.
GSK3B inhibits CTNNB1 by phosphorylation.
CTNNB1 activates TCF7/TCF7L2/LEF1.
TCF7/TCF7L2/LEF1 induces expression of MITF.
ASIP inhibits TUBB3.
PRKACB activates the complex of CREBBP/EP300 + CREB1 group (CREB1, CREB3, CREB3L1, CREB3L2, CREB3L3) by phosphorylation.
The complex of CREBBP/EP300 + CREB1 group induces expression of MITF.
KITLG activates KIT.
KIT activates KRAS/NRAS/104305653 [HRAS].
KRAS/NRAS/104305653 [HRAS] activates RAF1.
RAF1 activates MAP2K1/MAP2K2 by phosphorylation.
MAP2K1/MAP2K2 activates MAPK1 by phosphorylation.
MAPK1 activates MITF by phosphorylation.
MITF induces expression of TYR, TYRP1 and DCT.
EDN1 activates EDNRB/104297890 [EDNRB].
EDNRB/104297890 [EDNRB] activates GNAO1 group (GNAO1, GNAI1, GNAI3, GNAI2).
GNAO1 group activates PLCB2/PLCB4/PLCB1.
PLCB2/PLCB4/PLCB1 is linked to CALML4 group (CALML4, CALM2, CALM1, 104309499 [CALM]) via Calcium cation.
PLCB2/PLCB4/PLCB1 is linked to PRKCA/PRKCB via Diacylglycerol.
CALML4 group activates CAMK2D/CAMK2G/CAMK2A.
PRKCA/PRKCB acts indirectly on PRKACB.
PRKCB activates TYR by phosphorylation.

Genes
POMC (104306754): pro-opiomelanocortin [K05228]
ASIP (104303861): LOW QUALITY PROTEIN: agouti-signaling protein [K08725]
TUBB3 (104303767): melanocyte-stimulating hormone receptor [K04199]
GNAS (104302641): guanine nucleotide-binding protein G(s) subunit alpha isoforms short isoform X1 [K04632]
ADCY1 (104298308): adenylate cyclase type 1 [K08041; EC 4.6.1.1]
ADCY2 (104299276): adenylate cyclase type 2 [K08042; EC 4.6.1.1]
ADCY3 (104306755): adenylate cyclase type 3 [K08043; EC 4.6.1.1]
ADCY5 (104309833): LOW QUALITY PROTEIN: adenylate cyclase type 5 [K08045; EC 4.6.1.1]
ADCY7 (104303154): adenylate cyclase type 7 [K08047; EC 4.6.1.1]
ADCY8 (104302935): adenylate cyclase type 8 [K08048; EC 4.6.1.1]
ADCY9 (104300295): adenylate cyclase type 9 [K08049; EC 4.6.1.1]
PRKACB (104300085): cAMP-dependent protein kinase catalytic subunit beta isoform X1 [K04345; EC 2.7.11.11]
CREB1 (104298923): cyclic AMP-responsive element-binding protein 1 isoform X1 [K05870]
CREB3 (104298240): LOW QUALITY PROTEIN: cyclic AMP-responsive element-binding protein 3 [K09048]
CREB3L1 (104300580): cyclic AMP-responsive element-binding protein 3-like protein 1 [K09048]
CREB3L2 (104302513): cyclic AMP-responsive element-binding protein 3-like protein 2 [K09048]
CREB3L3 (104303244): cyclic AMP-responsive element-binding protein 3-like protein 3 [K09048]
CREBBP (104300296): CREB-binding protein [K04498; EC 2.3.1.48]
EP300 (104302083): LOW QUALITY PROTEIN: histone acetyltransferase p300 [K04498; EC 2.3.1.48]
MITF (104307989): microphthalmia-associated transcription factor isoform X1 [K09455]
WNT2B (104296531): protein Wnt-2b [K00182]
WNT2 (104309181): protein Wnt-2 isoform X1 [K00182]
WNT3A (104298102): protein Wnt-3a [K00312]
WNT3 (104308065): proto-oncogene Wnt-3-like [K00312]
WNT4 (104305503): protein Wnt-4 [K00408]
WNT5A (104308796): protein Wnt-5a [K00444]
WNT5B (104310218): protein Wnt-5b [K00444]
WNT6 (104309743): protein Wnt-6 [K00445]
WNT7B (104297312): protein Wnt-7b [K00572]
WNT7A (104309532): protein Wnt-7a [K00572]
WNT8B (104297697): protein Wnt-8b [K00714]
WNT8A (104310301): protein Wnt-8a [K00714]
WNT9A (104298103): protein Wnt-9a [K01064]
WNT10A (104309805): protein Wnt-10a [K01357]
104297008: protein Wnt-11b-like [K01384]
WNT11 (104299258): protein Wnt-11 [K01384]
WNT16 (104303124): protein Wnt-16 [K01558]
FZD7 (104296665): frizzled-7 [K02432]
FZD1 (104304070): frizzled-1 [K02432]
FZD2 (104297610): frizzled-2 [K02235]
FZD3 (104306732): frizzled-3 [K02329]
FZD4 (104301164): frizzled-4 [K02354]
FZD5 (104298948): frizzled-5 [K02375]
FZD6 (104298164): frizzled-6 [K02376]
FZD9 (104302885): frizzled-9 [K02842]
FZD10 (104309676): frizzled-10 [K02842]
GNAO1 (104299035): guanine nucleotide-binding protein G(o) subunit alpha [K04534]
104297493: guanine nucleotide-binding protein G(q) subunit alpha [K04634]
DVL3 (104302967): segment polarity protein dishevelled homolog DVL-3 [K02353]
DVL1 (104305945): segment polarity protein dishevelled homolog DVL-1 [K02353]
GSK3B (104305652): glycogen synthase kinase-3 beta isoform X1 [K03083; EC 2.7.11.26]
CTNNB1 (104298299): catenin beta-1 [K02105]
TCF7 (104310141): transcription factor 7 [K02620]
TCF7L2 (104307193): transcription factor 7-like 2 [K04491]
LEF1 (104301797): LOW QUALITY PROTEIN: lymphoid enhancer-binding factor 1 [K04492]
KITLG (104299196): kit ligand [K05461]
KIT (104299165): mast/stem cell growth factor receptor Kit [K05091; EC 2.7.10.1]
104305653: GTPase HRas-like [K02833]
KRAS (104305177): GTPase KRas [K07827]
NRAS (104296307): GTPase NRas [K07828]
RAF1 (104301896): RAF proto-oncogene serine/threonine-protein kinase isoform X1 [K04366; EC 2.7.11.1]
MAP2K1 (104303271): dual specificity mitogen-activated protein kinase kinase 1 [K04368; EC 2.7.12.2]
MAP2K2 (104303243): dual specificity mitogen-activated protein kinase kinase 2 [K04369; EC 2.7.12.2]
MAPK1 (104309647): mitogen-activated protein kinase 1 [K04371; EC 2.7.11.24]
TYR (104301160): tyrosinase [K00505; EC 1.14.18.1]
TYRP1 (104300454): 5,6-dihydroxyindole-2-carboxylic acid oxidase [K00506; EC 1.14.18.-]
DCT (104301146): LOW QUALITY PROTEIN: L-dopachrome tautomerase [K01827; EC 5.3.3.12]
EDN1 (104298050): endothelin-1 [K16366]
104297890: endothelin B receptor-like [K04198]
EDNRB (104309997): endothelin B receptor [K04198]
GNAI1 (104299844): guanine nucleotide-binding protein G(i) subunit alpha-1 [K04630]
GNAI3 (104302228): guanine nucleotide-binding protein G(k) subunit alpha [K04630]
GNAI2 (104306659): guanine nucleotide-binding protein G(i) subunit alpha-2 [K04630]
PLCB2 (104304410): 1-phosphatidylinositol 4,5-bisphosphate phosphodiesterase beta-2 [K05858; EC 3.1.4.11]
PLCB4 (104305964): 1-phosphatidylinositol 4,5-bisphosphate phosphodiesterase beta-4 isoform X1 [K05858; EC 3.1.4.11]
PLCB1 (104305988): 1-phosphatidylinositol 4,5-bisphosphate phosphodiesterase beta-1 [K05858; EC 3.1.4.11]
CALML4 (104303313): calmodulin-like protein 4 [K02183]
CALM2 (104303710): calmodulin isoform X1 [K02183]
CALM1 (104304115): LOW QUALITY PROTEIN: calmodulin [K02183]
104309499: EF-hand calcium-binding domain-containing protein 2-like [K02183]
CAMK2D (104296204): calcium/calmodulin-dependent protein kinase type II subunit delta [K04515; EC 2.7.11.17]
CAMK2G (104297670): calcium/calmodulin-dependent protein kinase type II subunit gamma [K04515; EC 2.7.11.17]
CAMK2A (104310021): calcium/calmodulin-dependent protein kinase type II subunit alpha isoform X1 [K04515; EC 2.7.11.17]
PRKCA (104302207): protein kinase C alpha type [K02677; EC 2.7.11.13]
PRKCB (104300281): LOW QUALITY PROTEIN: protein kinase C beta type [K19662; EC 2.7.11.13]

The pathway described above: Melanogenesis - Dryobates pubescens (Downy woodpecker)
KEGG pathway dpub04916
Class: Organismal Systems > Endocrine system

Cutaneous melanin pigment plays a critical role in camouflage, mimicry, social communication, and protection against harmful effects of solar radiation. Melanogenesis is under complex regulatory control by multiple agents. The most important positive regulator of melanogenesis is the MC1 receptor with its ligands melanocortic peptides. MC1R activates the cyclic AMP (cAMP) response-element binding protein (CREB). Increased expression of MITF and its activation by phosphorylation (P) stimulate the transcription of tyrosinase (TYR), tyrosinase-related protein 1 (TYRP1), and dopachrome tautomerase (DCT), which produce melanin. Melanin synthesis takes place within specialized intracellular organelles named melanosomes. Melanin-containing melanosomes then move from the perinuclear region to the dendrite tips and are transferred to keratinocytes by a still not well-characterized mechanism.
